Methylglyoxal degradation in Spartinivicinus marinus

Class: Secondary metabolite metabolism. Proteins placed by automatic annotation (unreviewed entries).

Sub-pathway: (R)-lactate from methylglyoxal
Step 1 of 2: lactoylglutathione lyase (EC 4.4.1.5). Genes: gloA (H0A36_18680, A0A853IDB2)
  (R)-S-lactoylglutathione = methylglyoxal + glutathione [RHEA:19069]
Step 2 of 2: hydroxyacylglutathione hydrolase (EC 3.1.2.6). Genes: gloB (H0A36_22295, A0A853IFJ2)
  an S-(2-hydroxyacyl)glutathione + H2O = a 2-hydroxy carboxylate + glutathione + H(+) [RHEA:21864]
